A KEGG organism pathway
Organism: Astyanax mexicanus (Mexican tetra) (Eukaryotes > Animals > Fishes > Characiformes)
Derived from the reference map by orthology, which does not show that the pathway is active here.

Reaction sequence 1:
1) beta-D-Glucose 6-phosphate => D-Glucono-1,5-lactone 6-phosphate. beta-D-Glucose 6-phosphate + NADP+ <=> D-Glucono-1,5-lactone 6-phosphate + NADPH + H+ (R02736, EC 1.1.1.363, 1.1.1.49). Catalysed by glucose-6-phosphate 1-dehydrogenase: g6pd (103035433), 103036206; hexose-6-phosphate dehydrogenase: h6pd (103045767). Alternatively: beta-D-Glucose 6-phosphate + NAD+ <=> D-Glucono-1,5-lactone 6-phosphate + NADH + H+ (R10907, EC 1.1.1.363). Catalysed by glucose-6-phosphate 1-dehydrogenase: g6pd, 103036206.
2) D-Glucono-1,5-lactone 6-phosphate => 6-Phospho-D-gluconate. D-Glucono-1,5-lactone 6-phosphate + H2O <=> 6-Phospho-D-gluconate (R02035, EC 3.1.1.31). Catalysed by 6-phosphogluconolactonase: pgls (103034263); hexose-6-phosphate dehydrogenase: h6pd.
3) 6-Phospho-D-gluconate => D-Ribulose 5-phosphate. 6-Phospho-D-gluconate + NADP+ <=> D-Ribulose 5-phosphate + CO2 + NADPH + H+ (R01528, EC 1.1.1.44). Catalysed by 6-phosphogluconate dehydrogenase: pgd (103026797). Alternatively: 6-Phospho-D-gluconate + NAD+ <=> D-Ribulose 5-phosphate + CO2 + NADH + H+ (R10221, EC 1.1.1.343). Catalysed by 6-phosphogluconate dehydrogenase: pgd.
4) D-Ribulose 5-phosphate <=> D-Xylulose 5-phosphate (R01529, EC 5.1.3.1). Catalysed by ribulose-phosphate 3-epimerase: rpe (103044314).
5) From the product of step 3: D-Ribulose 5-phosphate <=> D-Ribose 5-phosphate. D-Ribose 5-phosphate <=> D-Ribulose 5-phosphate (R01056, EC 5.3.1.6). Catalysed by ribose 5-phosphate isomerase A: rpia (103042087).
6) D-Ribose 5-phosphate + D-Xylulose 5-phosphate <=> Sedoheptulose 7-phosphate + D-Glyceraldehyde 3-phosphate. Sedoheptulose 7-phosphate + D-Glyceraldehyde 3-phosphate <=> D-Ribose 5-phosphate + D-Xylulose 5-phosphate (R01641, EC 2.2.1.1). Catalysed by transketolase: tkta (103035977), 103045188, tktb (103046877).
7) Sedoheptulose 7-phosphate + D-Glyceraldehyde 3-phosphate <=> D-Erythrose 4-phosphate + D-Fructose 6-phosphate (R08575, EC 2.2.1.2). Catalysed by transaldolase: taldo1 (103029185).
8) D-Erythrose 4-phosphate + D-Xylulose 5-phosphate <=> D-Fructose 6-phosphate + D-Glyceraldehyde 3-phosphate. D-Fructose 6-phosphate + D-Glyceraldehyde 3-phosphate <=> D-Erythrose 4-phosphate + D-Xylulose 5-phosphate (R01067, EC 2.2.1.1). Catalysed by transketolase: tkta, 103045188, tktb.
9) D-Fructose 6-phosphate <=> alpha-D-Glucose 6-phosphate. alpha-D-Glucose 6-phosphate <=> D-Fructose 6-phosphate (R13199, EC 5.3.1.9). Catalysed by glucose-6-phosphate isomerase: gpia (103031298), gpib (103043831).
10) alpha-D-Glucose 6-phosphate <=> beta-D-Glucose 6-phosphate (R02739, EC 5.3.1.9). Catalysed by glucose-6-phosphate isomerase: gpia, gpib.

Further reactions:
- D-Fructose 6-phosphate => D-Fructose 1,6-bisphosphate. ATP + D-Fructose 6-phosphate <=> ADP + D-Fructose 1,6-bisphosphate (R00756, EC 2.7.1.11). Catalysed by 6-phosphofructokinase 1: pfkpb (103025406), pfkpa (103029986), pfkla (103032887), pfklb (103036959), pfkma (103038352), pfkmb (103047611).
- D-Fructose 1,6-bisphosphate <=> D-Glyceraldehyde 3-phosphate. D-Fructose 1,6-bisphosphate <=> Glycerone phosphate + D-Glyceraldehyde 3-phosphate (R01068, EC 4.1.2.13). Catalysed by fructose-bisphosphate aldolase, class I: aldoab (103024532), aldoca (103030129), aldob (103034172), aldocb (103040804).
- D-Ribose 5-phosphate <=> 5-Phospho-alpha-D-ribose 1-diphosphate. ATP + D-Ribose 5-phosphate <=> AMP + 5-Phospho-alpha-D-ribose 1-diphosphate (R01049, EC 2.7.6.1). Catalysed by ribose-phosphate pyrophosphokinase: prps1a (103031347), 103031769, prps1b (103045742).
- D-Fructose 1,6-bisphosphate => D-Fructose 6-phosphate. D-Fructose 1,6-bisphosphate + H2O <=> D-Fructose 6-phosphate + Orthophosphate (R00762, EC 3.1.3.11). Catalysed by fructose-1,6-bisphosphatase I: fbp1b (103029226), fbp2 (103033247), fbp1a (103033769).
- alpha-D-Glucose 6-phosphate <=> beta-D-Fructose 6-phosphate (R02740, EC 5.3.1.9). Catalysed by glucose-6-phosphate isomerase: gpia, gpib.
- D-Glycerate => 2-Phospho-D-glycerate. D-Glycerate + ATP <=> 2-Phospho-D-glycerate + ADP (R08572, EC 2.7.1.165). Catalysed by glycerate 2-kinase: glyctk (103036018).
- D-Glucono-1,5-lactone => D-Gluconic acid. D-Glucono-1,5-lactone + H2O <=> D-Gluconic acid (R01519, EC 3.1.1.17). Catalysed by gluconolactonase: rgn (103028139).
- D-Ribose <=> D-Ribose 5-phosphate. ATP + D-Ribose <=> ADP + D-Ribose 5-phosphate (R01051, EC 2.7.1.15). Catalysed by ribokinase: rbks (103039800).
- alpha-D-Ribose 1-phosphate <=> D-Ribose 5-phosphate (R01057, EC 5.4.2.2, 5.4.2.7). Catalysed by phosphoglucomutase: pgm1 (103038467), 103046368; phosphoglucomutase / phosphopentomutase: pgm2 (103029350).
- Sedoheptulose => Sedoheptulose 7-phosphate. ATP + Sedoheptulose <=> ADP + Sedoheptulose 7-phosphate (R01844, EC 2.7.1.14). Catalysed by sedoheptulokinase: shpk (103034612).
- 2-Deoxy-D-ribose 1-phosphate <=> 2-Deoxy-D-ribose 5-phosphate (R02749, EC 5.4.2.7). Catalysed by phosphoglucomutase / phosphopentomutase: pgm2.
- 2-Deoxy-D-ribose 5-phosphate <=> D-Glyceraldehyde 3-phosphate. 2-Deoxy-D-ribose 5-phosphate <=> D-Glyceraldehyde 3-phosphate + Acetaldehyde (R01066, EC 4.1.2.4). Catalysed by deoxyribose-phosphate aldolase: dera (103033260).
- Deoxyribose <=> 2-Deoxy-D-ribose 5-phosphate. 2-Deoxy-D-ribose 5-phosphate + ADP <=> Deoxyribose + ATP (R02750, EC 2.7.1.15). Catalysed by ribokinase: rbks.

The pathway described above: Pentose phosphate pathway - Astyanax mexicanus (Mexican tetra)
KEGG pathway amex00030
Class: Metabolism > Carbohydrate metabolism

Modules complete in this genome:
- Pentose phosphate pathway (Pentose phosphate cycle) (M00004)
- PRPP biosynthesis, ribose-5P => PRPP (M00005)
- Pentose phosphate pathway, oxidative phase, glucose-6P => ribulose-5P (M00006)
- Pentose phosphate pathway, non-oxidative phase, fructose-6P => ribose-5P (M00007)
